L-lysine biosynthesis via DAP pathway in Paenibacillus endophyticus

Class: Amino-acid biosynthesis. Proteins placed by automatic annotation (unreviewed entries).

Sub-pathway: (S)-tetrahydrodipicolinate from L-aspartate
Step 1 of 4: aspartate kinase (EC 2.7.2.4). Genes: FHS16_004610 (A0A7W5CB96), FHS16_002098 (A0A7W5GAJ5)
  L-aspartate + ATP = 4-phospho-L-aspartate + ADP [RHEA:23776]
Step 2 of 4: aspartate-semialdehyde dehydrogenase (EC 1.2.1.11). Genes: asd (FHS16_002099, A0A7W5C6N3)
  L-aspartate 4-semialdehyde + phosphate + NADP(+) = 4-phospho-L-aspartate + NADPH + H(+) [RHEA:24284]
Step 3 of 4: 4-hydroxy-tetrahydrodipicolinate synthase (EC 4.3.3.7). Genes: FHS16_004762 (A0A7W5CCF6), dapA (FHS16_002097, A0A7W5G9U9)
  L-aspartate 4-semialdehyde + pyruvate = (2S,4S)-4-hydroxy-2,3,4,5-tetrahydrodipicolinate + H2O + H(+) [RHEA:34171]
Step 4 of 4: 4-hydroxy-tetrahydrodipicolinate reductase (EC 1.17.1.8). Genes: dapB (FHS16_001856, A0A7W5G9L4)
  (S)-2,3,4,5-tetrahydrodipicolinate + NADP(+) + H2O = (2S,4S)-4-hydroxy-2,3,4,5-tetrahydrodipicolinate + NADPH + H(+) [RHEA:35331]
  (S)-2,3,4,5-tetrahydrodipicolinate + NAD(+) + H2O = (2S,4S)-4-hydroxy-2,3,4,5-tetrahydrodipicolinate + NADH + H(+) [RHEA:35323]

Sub-pathway: DL-2,6-diaminopimelate from (S)-tetrahydrodipicolinate
Step 1 of 1: diaminopimelate dehydrogenase (EC 1.4.1.16). Genes: FHS16_003348 (A0A7W5C8V7)
  meso-2,6-diaminopimelate + NADP(+) + H2O = (S)-2-amino-6-oxoheptanedioate + NH4(+) + NADPH + H(+) [RHEA:13561]

Sub-pathway: LL-2,6-diaminopimelate from (S)-tetrahydrodipicolinate (aminotransferase route)
Step 1 of 1: LL-diaminopimelate aminotransferase (EC 2.6.1.83). Genes: FHS16_002990 (A0A7W5C894)
  (2S,6S)-2,6-diaminopimelate + 2-oxoglutarate = (S)-2,3,4,5-tetrahydrodipicolinate + L-glutamate + H2O + H(+) [RHEA:23988]

Sub-pathway: LL-2,6-diaminopimelate from (S)-tetrahydrodipicolinate (succinylase route)
Step 3 of 3: succinyl-diaminopimelate desuccinylase (EC 3.5.1.18). Genes: FHS16_004374 (A0A7W5CAR8)
  N-succinyl-(2S,6S)-2,6-diaminopimelate + H2O = (2S,6S)-2,6-diaminopimelate + succinate [RHEA:22608]

Sub-pathway: DL-2,6-diaminopimelate from LL-2,6-diaminopimelate
Step 1 of 1: diaminopimelate epimerase (EC 5.1.1.7). Genes: dapF (FHS16_002278, A0A7W5GAQ4)
  (2S,6S)-2,6-diaminopimelate = meso-2,6-diaminopimelate [RHEA:15393]

Sub-pathway: L-lysine from DL-2,6-diaminopimelate
Step 1 of 1: diaminopimelate decarboxylase (EC 4.1.1.20). Genes: lysA (FHS16_004526, A0A7W5CCR6)
  meso-2,6-diaminopimelate + H(+) = L-lysine + CO2 [RHEA:15101]
